Organism: Methanogenium organophilum DSM 3596, genome GCF_026684035.1 (Euryarchaeota); 2 of 8 orthologous groups of one pathway present.

- Cls, Phosphatidylserine/phosphatidylglycerophosphate/cardiolipin synthase (COG1502; EC 2.7.8.8): OU421_RS06440 (WP_268187802.1, 487 aa), OU421_RS06835 (WP_268185326.1, 563 aa)
- PgsA, Phosphatidylglycerophosphate synthase (COG0558; EC 2.7.8.5): OU421_RS04135 (WP_268187345.1, 198 aa), OU421_RS12710 (WP_268186478.1, 214 aa)
Not found in this genome: PlsB (COG2937), PlsC (COG0204), CdsA (COG0575), Psd (COG0688), PgpA (COG1267), PgpB (COG0671)

Pathway or system: Phospholipid biosynthesis.
